Organism: Rattus norvegicus (translated from human by orthology)

Regulation collected from pathway and interaction resources:
- Signalling regulators without a cited paper, each activates [this gene product]: Nek3, Nek6, Npr2, Prkaca, Rps6ka4, Tnni3k [Wang]
- Signalling regulators without a cited paper, each inhibits [this gene product]: Snca [Wang]
- Binding partners, no direction known: Psmb7 [HINT, Lit-BM-17, Wang; PMID 17948026, 33961781, 26186194]

Target: A6KLT8
Identifier: A6KLT8